Lysine degradation - Apis laboriosa (Himalayan honeybee)
KEGG pathway alab00310
Organism: Apis laboriosa (Himalayan honeybee) (Eukaryotes > Animals > Insects > Hymenoptera)
Genes are placed on KEGG's reference pathway by orthology. The organism may not use every step.
Class: Metabolism > Amino acid metabolism

Lysine degradation, lysine => saccharopine => acetoacetyl-CoA (module M00032, partly present)
Step 1: L-Lysine => N6-(L-1,3-Dicarboxypropyl)-L-lysine. N6-(L-1,3-Dicarboxypropyl)-L-lysine + NADP+ + H2O <=> L-Lysine + 2-Oxoglutarate + NADPH + H+ (R00716, EC 1.5.1.8). Catalysed by alpha-aminoadipic semialdehyde synthase: LKRSDH (122719092).
Step 2: N6-(L-1,3-Dicarboxypropyl)-L-lysine <=> L-2-Aminoadipate 6-semialdehyde. N6-(L-1,3-Dicarboxypropyl)-L-lysine + NAD+ + H2O <=> L-Glutamate + L-2-Aminoadipate 6-semialdehyde + NADH + H+ (R02313, EC 1.5.1.9). Catalysed by alpha-aminoadipic semialdehyde synthase: LKRSDH.
Step 3: L-2-Aminoadipate 6-semialdehyde => L-2-Aminoadipate. L-2-Aminoadipate 6-semialdehyde + NAD+ + H2O <=> L-2-Aminoadipate + NADH + H+ (R03102, EC 1.2.1.31). Catalysed by aldehyde dehydrogenase family 7 member A1: Aldh7A1 (122718940). Alternatively: L-2-Aminoadipate 6-semialdehyde + NADP+ + H2O <=> L-2-Aminoadipate + NADPH + H+ (R03103, EC 1.2.1.31). Catalysed by aldehyde dehydrogenase family 7 member A1: Aldh7A1.
Step 4: L-2-Aminoadipate <=> 2-Oxoadipate. L-2-Aminoadipate + 2-Oxoglutarate <=> 2-Oxoadipate + L-Glutamate (R01939, EC 2.6.1.39). Catalysed by kynurenine/2-aminoadipate aminotransferase: 122715819, 122720275.
Step 5: 2-Oxoadipate + Enzyme N6-(lipoyl)lysine => [Dihydrolipoyllysine-residue succinyltransferase] S-glutaryldihydrolipoyllysine. 2-Oxoadipate + Enzyme N6-(lipoyl)lysine <=> [Dihydrolipoyllysine-residue succinyltransferase] S-glutaryldihydrolipoyllysine + CO2 (R01940, EC 1.2.4.-). Catalysed by 2-oxoadipate dehydrogenase E1 component: 122711856. Alternatively: 2-Oxoadipate + Thiamin diphosphate <=> 4-Carboxy-1-hydroxybutyryl-ThPP + CO2 (R13166, EC 1.2.4.-). Catalysed by 2-oxoadipate dehydrogenase E1 component: 122711856. Then: 4-Carboxy-1-hydroxybutyryl-ThPP + Enzyme N6-(lipoyl)lysine <=> [Dihydrolipoyllysine-residue succinyltransferase] S-glutaryldihydrolipoyllysine + Thiamin diphosphate (R13167, EC 1.2.4.-). Catalysed by 2-oxoadipate dehydrogenase E1 component: 122711856.
Step 6: [Dihydrolipoyllysine-residue succinyltransferase] S-glutaryldihydrolipoyllysine => Glutaryl-CoA. Glutaryl-CoA + Enzyme N6-(dihydrolipoyl)lysine <=> CoA + [Dihydrolipoyllysine-residue succinyltransferase] S-glutaryldihydrolipoyllysine (R02571, EC 2.3.1.61). Catalysed by 2-oxoglutarate dehydrogenase E2 component (dihydrolipoamide succinyltransferase): 122714801.
- Alternative to steps 5-6: 2-Oxoadipate => Glutaryl-CoA. 2-Oxoadipate + CoA + NAD+ <=> Glutaryl-CoA + CO2 + NADH + H+ (R01933, EC 1.2.1.-). Catalysed by dihydrolipoyl dehydrogenase: 122711768, 122711857; 2-oxoglutarate dehydrogenase E2 component (dihydrolipoamide succinyltransferase): 122714801; 2-oxoadipate dehydrogenase E1 component: 122711856.
Step 7: New starting compound: Enzyme N6-(dihydrolipoyl)lysine => Enzyme N6-(lipoyl)lysine. Enzyme N6-(dihydrolipoyl)lysine + NAD+ <=> Enzyme N6-(lipoyl)lysine + NADH + H+ (R07618, EC 1.8.1.4). Catalysed by dihydrolipoyl dehydrogenase: 122711768, 122711857.
Step 8: From the product of step 6: Glutaryl-CoA => Crotonoyl-CoA. Glutaryl-CoA + Electron-transferring flavoprotein <=> Crotonoyl-CoA + Reduced electron-transferring flavoprotein + CO2 (R02488, EC 1.3.8.6). Catalysed by glutaryl-CoA dehydrogenase: 122718045.
Step 9: Crotonoyl-CoA => (S)-3-Hydroxybutanoyl-CoA. (S)-3-Hydroxybutanoyl-CoA <=> Crotonoyl-CoA + H2O (R03026, EC 4.2.1.17). Catalysed by enoyl-CoA hydratase: Echs1 (122711565); enoyl-CoA hydratase / long-chain 3-hydroxyacyl-CoA dehydrogenase: Mtpalpha (122718199).
Step 10: (S)-3-Hydroxybutanoyl-CoA <=> Acetoacetyl-CoA. Reaction R01975. No gene is listed for this step.

Further reactions
- Acetoacetyl-CoA => Acetyl-CoA. 2 Acetyl-CoA <=> CoA + Acetoacetyl-CoA (R00238, EC 2.3.1.9). Catalysed by acetyl-CoA C-acetyltransferase: Acat2 (122718489), Acat1 (122720767).
- Protein lysine => Procollagen 5-hydroxy-L-lysine. Protein lysine + 2-Oxoglutarate + Oxygen <=> Procollagen 5-hydroxy-L-lysine + Succinate + CO2 (R03376, EC 1.14.11.4). Catalysed by procollagen-lysine,2-oxoglutarate 5-dioxygenase, invertebrate: Plod (122717335).
- Procollagen 5-hydroxy-L-lysine => 5-(D-Galactosyloxy)-L-lysine-procollagen. UDP-alpha-D-galactose + Procollagen 5-hydroxy-L-lysine <=> UDP + 5-(D-Galactosyloxy)-L-lysine-procollagen (R03380, EC 2.4.1.50). Catalysed by collagen beta-1,O-galactosyltransferase: 122710814.
- L-Hydroxylysine => 5-Phosphooxy-L-lysine. GTP + L-Hydroxylysine <=> GDP + 5-Phosphooxy-L-lysine (R03378, EC 2.7.1.81). Catalysed by hydroxylysine kinase: 122721105.
- Protein lysine => Protein N6-methyl-L-lysine. Protein lysine + S-Adenosyl-L-methionine <=> Protein N6-methyl-L-lysine + S-Adenosyl-L-homocysteine (R03875, EC 2.1.1.354, 2.1.1.355, 2.1.1.356, 2.1.1.357, 2.1.1.359, 2.1.1.360, 2.1.1.361, 2.1.1.367, 2.1.1.60). Catalysed by [histone H3]-lysine9 N-methyltransferase (ecotropic virus integration site 1 protein): 122712215; [histone H3]-lysine4 N-trimethyltransferase ASH1L: ash1 (122711348); [histone H3]-lysine4 N-trimethyltransferase MLL1: trx (122711593); [histone H3]-lysine4 N-trimethyltransferase MLL3: 122713965; [histone H3]-lysine4 N-trimethyltransferase MLL5: upSET (122716950); [histone H3]-lysine9 N-trimethyltransferase EHMT: G9a (122716460); [histone H3]-lysine4 N-trimethyltransferase SETD1: Set1 (122715571); [histone H3]-lysine36 N-trimethyltransferase: Set2 (122717056); [histone H3]-lysine36 N-dimethyltransferase NSD2: NSD (122713169); [histone H3]-lysine4/36 N-trimethyltransferase SMYD: Smyd3 (122716339); [histone H3]-lysine79 N-trimethyltransferase: gpp (122714994); [histone H4]-lysine20 N-methyltransferase SETD8: Set8 (122711479); [histone H3]-lysine27 N-trimethyltransferase EZH2: E(z) (122713477); [histone H3]-lysine36 N-dimethyltransferase SETMAR: 122717054; calmodulin-lysine N-methyltransferase: 122719777.
- Protein N6-methyl-L-lysine => Protein N6,N6-dimethyl-L-lysine. S-Adenosyl-L-methionine + Protein N6-methyl-L-lysine <=> S-Adenosyl-L-homocysteine + Protein N6,N6-dimethyl-L-lysine (R04866, EC 2.1.1.354, 2.1.1.355, 2.1.1.356, 2.1.1.357, 2.1.1.359, 2.1.1.360, 2.1.1.362, 2.1.1.60). Catalysed by [histone H3]-lysine4 N-trimethyltransferase ASH1L: ash1; [histone H3]-lysine4 N-trimethyltransferase MLL1: trx; [histone H3]-lysine4 N-trimethyltransferase MLL3: 122713965; [histone H3]-lysine4 N-trimethyltransferase MLL5: upSET; [histone H3]-lysine9 N-trimethyltransferase EHMT: G9a; [histone H3]-lysine4 N-trimethyltransferase SETD1: Set1; [histone H3]-lysine36 N-trimethyltransferase: Set2; [histone H3]-lysine36 N-dimethyltransferase NSD2: NSD; [histone H3]-lysine4/36 N-trimethyltransferase SMYD: Smyd3; [histone H3]-lysine79 N-trimethyltransferase: gpp; [histone H4]-N-methyl-L-lysine20 N-methyltransferase: Hmt4-20 (122717225); [histone H3]-lysine27 N-trimethyltransferase EZH2: E(z); [histone H3]-lysine36 N-dimethyltransferase SETMAR: 122717054; calmodulin-lysine N-methyltransferase: 122719777.
- Protein N6,N6-dimethyl-L-lysine => Protein N6,N6,N6-trimethyl-L-lysine. S-Adenosyl-L-methionine + Protein N6,N6-dimethyl-L-lysine <=> S-Adenosyl-L-homocysteine + Protein N6,N6,N6-trimethyl-L-lysine (R04867, EC 2.1.1.354, 2.1.1.355, 2.1.1.356, 2.1.1.359, 2.1.1.360, 2.1.1.366, 2.1.1.60). Catalysed by [histone H3]-lysine4 N-trimethyltransferase ASH1L: ash1; [histone H3]-lysine4 N-trimethyltransferase MLL1: trx; [histone H3]-lysine4 N-trimethyltransferase MLL3: 122713965; [histone H3]-lysine4 N-trimethyltransferase MLL5: upSET; [histone H3]-lysine9 N-trimethyltransferase EHMT: G9a; [histone H3]-N6,N6-dimethyl-lysine9 N-methyltransferase: egg (122720229); [histone H3]-lysine4 N-trimethyltransferase SETD1: Set1; [histone H3]-lysine36 N-trimethyltransferase: Set2; [histone H3]-lysine36 N-dimethyltransferase NSD2: NSD; [histone H3]-lysine4/36 N-trimethyltransferase SMYD: Smyd3; [histone H3]-lysine79 N-trimethyltransferase: gpp; [histone H3]-lysine27 N-trimethyltransferase EZH2: E(z); calmodulin-lysine N-methyltransferase: 122719777.
- 4-Trimethylammoniobutanal => 4-Trimethylammoniobutanoate. 4-Trimethylammoniobutanal + NAD+ + H2O <=> 4-Trimethylammoniobutanoate + NADH + H+ (R03283, EC 1.2.1.3). Catalysed by aldehyde dehydrogenase (NAD+): Aldh (122716052), 122711633; aldehyde dehydrogenase family 7 member A1: Aldh7A1.

Compounds on the reference map, across all species
Acetyl-CoA; 2-Oxoglutarate; Glycine; Succinate; L-Lysine; Thiamin diphosphate; Butanoyl-CoA; Acetoacetate; 2-Oxoadipate; Acetoacetyl-CoA; L-Pipecolate; 5-Aminopentanoate; N6-(L-1,3-Dicarboxypropyl)-L-lysine; (S)-2,3,4,5-Tetrahydropyridine-2-carboxylate; Carnitine; Glutarate; Glutaryl-CoA; D-Lysine; Crotonoyl-CoA; L-2-Aminoadipate; 5-Aminopentanamide; (R)-2-Hydroxyglutarate; (3S)-3,6-Diaminohexanoate; (S)-3-Hydroxybutanoyl-CoA; 4-Trimethylammoniobutanal; 4-Trimethylammoniobutanoate; (3S,5S)-3,5-Diaminohexanoate; Procollagen 5-hydroxy-L-lysine; (3S)-3-Hydroxy-N6,N6,N6-trimethyl-L-lysine; Cadaverine; Protein lysine; N6-Acetyl-L-lysine; 5-Acetamidopentanoate; (S)-2-Hydroxyglutarate; 6-Amino-2-oxohexanoate; 5-Oxopentanoate; 5-Phosphooxy-L-lysine; (S)-5-Amino-3-oxohexanoic acid; N6,N6,N6-Trimethyl-L-lysine; D-Lysopine; L-2-Aminoadipate 6-semialdehyde; Delta1-Piperideine-2-carboxylate; 5-(D-Galactosyloxy)-L-lysine-procollagen; (2R,5S)-2,5-Diaminohexanoate; L-3-Aminobutyryl-CoA; Protein N6-methyl-L-lysine; Protein N6,N6-dimethyl-L-lysine; Protein N6,N6,N6-trimethyl-L-lysine; 6-Acetamido-2-oxohexanoate; 2-Amino-5-oxohexanoate; [Dihydrolipoyllysine-residue succinyltransferase] S-glutaryldihydrolipoyllysine; 5-Aminopentanal; Enzyme N6-(lipoyl)lysine; Enzyme N6-(dihydrolipoyl)lysine; L-Hydroxylysine; 4-Carboxy-1-hydroxybutyryl-ThPP

Related pathways
- Citrate cycle (TCA cycle); Biotin metabolism
